A KEGG organism pathway
Organism: Brucella sp. 2002734562 (Prokaryotes > Bacteria > Alphaproteobacteria > Brucella)
Derived from the reference map by orthology, which does not show that the pathway is active here.

Reactions
  L-Methionine => S-Adenosyl-L-methionine. Orthophosphate + Diphosphate + S-Adenosyl-L-methionine <=> ATP + L-Methionine + H2O (R00177, EC 2.5.1.6). Catalysed by S-adenosylmethionine synthetase: BFS01_10285.
  3-Dehydroshikimate => 3,5-Dehydroshikimate. 3-Dehydroshikimate + NADP+ <=> 3,5-Dehydroshikimate + NADPH + H+ (R12885, EC 1.1.1.25). Catalysed by shikimate dehydrogenase: BFS01_09855.

This pathway is Biosynthesis of various plant secondary metabolites - Brucella sp. 2002734562.
KEGG pathway bru00999
Class: Metabolism > Biosynthesis of other secondary metabolites
